Lysine biosynthesis in unclassified Roseburia (metagenomic species pangenome msp_0296)
Subsystem of Gut microbiome atlas model msp_0296, a genome-scale metabolic model of unclassified Roseburia (metagenomic species pangenome msp_0296). It holds 14 reactions.
The model file names no subsystems; reactions are grouped by the subsystem or pathway that their identifiers have in BiGG, VMH, KEGG or MetaCyc, so a group may be only a fragment of its pathway.

1. 2-Hydroxybutane-1,2,4-tricarboxylate 2-oxoglutarate-lyase, EC 2.3.3.14, 4.1.3.21
   H2O + Acetyl-CoA + 2-Oxoglutarate → CoA + H+ + Homocitrate  (cytosol)

2. L-2-Aminoadipate:2-oxoglutarate aminotransferase, EC 2.6.1.39
   2-Oxoglutarate + L-2-Aminoadipate ⇌ L-Glutamate + 2-Oxoadipate  (cytosol)

3. Acetyl-L,L-diaminopimelate aminotransferase, EC 2.6.1.-
   2-Oxoglutarate + N-acetyl-LL-2,6-diaminopimelate ⇌ L-Glutamate + L-2-Acetamido-6-oxopimelate  (cytosol)

4. N-Succinyl-L-2,6-diaminoheptanedioate:2-ocoglytarate, EC 2.6.1.17
   2-Oxoglutarate + N-Succinyl-L-2,6-diaminopimelate ⇌ L-Glutamate + N-Succinyl-L-2-amino-6-oxopimelate  (cytosol)

5. Acetyl-CoA:L-2,3,4,5-tetrahydrodipicolinate N2-acetyltransferase, EC 2.3.1.89
   H2O + Acetyl-CoA + tetrahydrodipicolinate ⇌ CoA + L-2-Acetamido-6-oxopimelate  (cytosol)

6. N6-Acetyl-LL-2,6-diaminoheptanedioate amidohydrolase, EC 3.5.1.47
   H2O + N-acetyl-LL-2,6-diaminopimelate → Acetate + LL-2,6-Diaminopimelate  (cytosol)

7. LL-2,6-Diaminoheptanedioate 2-epimerase, EC 5.1.1.7
   LL-2,6-Diaminopimelate ⇌ meso-2,6-Diaminopimelate  (cytosol)

8. meso-2,6-Diaminoheptanedioate carboxy-lyase, EC 4.1.1.20
   H+ + meso-2,6-Diaminopimelate → CO2 + L-Lysine  (cytosol)

9. meso-2,6-diaminoheptanedioate:NADP+ oxidoreductase (deaminating), EC 1.4.1.16
   H2O + NADP + meso-2,6-Diaminopimelate ⇌ NADPH + NH3 + H+ + L-2-Amino-6-oxopimelate  (cytosol)

10. UDP-N-acetylmuramoyl-L-alanyl-D-glutamate:meso-2,6-, EC 6.3.2.13
   ATP + meso-2,6-Diaminopimelate + UDP-N-acetylmuramoyl-L-alanyl-D-glutamate → ADP + Phosphate + H+ + UDP-N-acetylmuramoyl-L-alanyl-D-gamma-glutamyl-meso-2-6-diaminopimelate  (cytosol)

11. UDP-N-acetylmuramoyl-L-alanyl-D-glutamyl-meso-2,6-, EC 6.3.2.10, 6.3.2.15
   ATP + Ala-Ala + UDP-N-acetylmuramoyl-L-alanyl-D-gamma-glutamyl-meso-2-6-diaminopimelate → ADP + Phosphate + H+ + UDP-N-acetylmuramoyl-L-alanyl-D-glutamyl-6-carboxy-L-lysyl-D-alanyl- D-alanine  (cytosol)

12. LL-2,6-diaminoheptanedioate:2-oxoglutarate aminotransferase, EC 2.6.1.83
   2-Oxoglutarate + LL-2,6-Diaminopimelate → H2O + L-Glutamate + H+ + tetrahydrodipicolinate  (cytosol)

13. 2,3,4,5-Tetrahydrodipicolinate:NAD+ oxidoreductase, EC 1.3.1.26
   NAD + tetrahydrodipicolinate ⇌ NADH + H+ + Dihydrodipicolinate  (cytosol)

14. 2,3,4,5-Tetrahydrodipicolinate:NADP+ oxidoreductase, EC 1.3.1.26
   NADP + tetrahydrodipicolinate ⇌ NADPH + H+ + Dihydrodipicolinate  (cytosol)